UDP-alpha-D-glucuronate biosynthesis in Azospirillum lipoferum

Class: Nucleotide-sugar biosynthesis. Proteins placed by automatic annotation (unreviewed entries).

Sub-pathway: UDP-alpha-D-glucuronate from UDP-alpha-D-glucose
Step 1 of 1: UDP-glucose 6-dehydrogenase (EC 1.1.1.22). Genes: FZ942_11310 (A0A5A9GQI8)
  UDP-alpha-D-glucose + 2 NAD(+) + H2O = UDP-alpha-D-glucuronate + 2 NADH + 3 H(+) [RHEA:23596]
